Organism: Oryza sativa Japonica Group
Source: MapMan bin assignment (MapMan store resource 541)

Genes assigned to this bin (1):
- p0c443|rk16_orysj

MapMan bin: Protein biosynthesis > organelle machinery > plastidial ribosome biogenesis > large ribosomal subunit proteome > component uL16c
Identifier: 17.6.2.2.14
Parent bin: Protein biosynthesis > organelle machinery > plastidial ribosome biogenesis > large ribosomal subunit proteome
